Organism: Kutzneria viridogrisea DSM 43870. Proteins placed by automatic annotation (unreviewed entries).

Sub-pathway: pyridoxal 5'-phosphate from pyridoxine 5'-phosphate
Step 1 of 1: pyridoxal 5'-phosphate synthase (EC 1.4.3.5). Genes: pdxH (KALB_610, W5W096)
  pyridoxine 5'-phosphate + O2 = pyridoxal 5'-phosphate + H2O2 [RHEA:15149]
  pyridoxamine 5'-phosphate + O2 + H2O = pyridoxal 5'-phosphate + H2O2 + NH4(+) [RHEA:15817]

Pathway: pyridoxal 5'-phosphate salvage (cofactor metabolism) in Kutzneria viridogrisea DSM 43870.
